# RNA > processing > ribonucleases

Organism: Eucalyptus grandis
Source: MapMan bin assignment (MapMan 3, Phytozome 201)

Genes assigned to this bin (121):
EUGRSUZ_A00069, EUGRSUZ_A00126, EUGRSUZ_A00134, EUGRSUZ_A00135, EUGRSUZ_A00263, EUGRSUZ_A00265, EUGRSUZ_A00266, EUGRSUZ_A00267, EUGRSUZ_A01303, EUGRSUZ_B02151, EUGRSUZ_B02424, EUGRSUZ_C01981, EUGRSUZ_C03694, EUGRSUZ_G00324, EUGRSUZ_G01770, EUGRSUZ_G03171, EUGRSUZ_H03820, EUGRSUZ_H03836, EUGRSUZ_H03978, EUGRSUZ_J03104, EUGRSUZ_K00052, EUGRSUZ_K00059, EUGRSUZ_L02480, EUGRSUZ_L02508, EUGRSUZ_L03176,
LOC104414033, LOC104414300, LOC104415180, LOC104415181, LOC104415182, LOC104415183, LOC104415184, LOC104415185, LOC104415186, LOC104415187, LOC104415189, LOC104415190, LOC104415191, LOC104415192, LOC104415193, LOC104415194, LOC104415195, LOC104415196, LOC104415197, LOC104415198, LOC104415200, LOC104415201, LOC104415202, LOC104415203, LOC104415205,
LOC104415208, LOC104415209, LOC104415211, LOC104415212, LOC104415213, LOC104417458, LOC104417529, LOC104417531, LOC104417533, LOC104417540, LOC104418544, LOC104418547, LOC104418548, LOC104418549, LOC104418550, LOC104418551, LOC104419290, LOC104420965, LOC104421334, LOC104423888, LOC104424578, LOC104424699, LOC104427148, LOC104430757, LOC104432145,
LOC104433899, LOC104435391, LOC104436979, LOC104436985, LOC104437049, LOC104437158, LOC104437305, LOC104437777, LOC104437830, LOC104438411, LOC104438499, LOC104439312, LOC104439712, LOC104440104, LOC104440775, LOC104442335, LOC104448200, LOC104448201, LOC104448202, LOC104448237, LOC104448470, LOC104449117, LOC104449643, LOC104449965, LOC104450485,
LOC104451188, LOC104451220, LOC104451263, LOC104451285, LOC104453944, LOC104453945, LOC104454005, LOC104454094, LOC104455261, LOC104456460, LOC104456481, LOC104456728, LOC104456730, LOC108954460, LOC108954822, LOC120286025, LOC120290423, XM_030636018.1, XM_030642690.1, XM_030648106.1, XM_030651133.1

Identifier: 27.1.19
Parent bin: RNA > processing
